# Arginine biosynthesis - Fusobacterium animalis 7_1
KEGG pathway fne00220
Organism: Fusobacterium animalis 7_1 (Prokaryotes > Bacteria > Fusobacteriota > Fusobacterium)
The steps and any description are KEGG's general ones. This genome's genes are matched to them by orthology.
Class: Metabolism > Amino acid metabolism

Reactions
* Ammonia => L-Glutamine. ATP + L-Glutamate + Ammonia <=> ADP + Orthophosphate + L-Glutamine (R00253, EC 6.3.1.2). Catalysed by glutamine synthetase: FSDG_00184.
* L-Glutamine => Carbamoyl phosphate. 2 ATP + L-Glutamine + HCO3- + H2O <=> 2 ADP + Orthophosphate + L-Glutamate + Carbamoyl phosphate (R00575, EC 6.3.5.5). Catalysed by carbamoyl-phosphate synthase large subunit: FSDG_01793; carbamoyl-phosphate synthase small subunit: FSDG_01792.
* L-Glutamate <=> Ammonia. L-Glutamate + NAD+ + H2O <=> 2-Oxoglutarate + Ammonia + NADH + H+ (R00243, EC 1.4.1.2). Catalysed by glutamate dehydrogenase: FSDG_01053.
* L-Glutamine => Ammonia. L-Glutamine + H2O <=> L-Glutamate + Ammonia (R00256, EC 3.5.1.2, 6.3.5.5). Catalysed by glutaminase: FSDG_01297; carbamoyl-phosphate synthase large subunit: FSDG_01793; carbamoyl-phosphate synthase small subunit: FSDG_01792.
* 2-Oxoglutarate => L-Glutamate. L-Aspartate + 2-Oxoglutarate <=> Oxaloacetate + L-Glutamate (R00355, EC 2.6.1.1). Catalysed by aspartate aminotransferase: FSDG_00613.
